Pathway: C5-Branched dibasic acid metabolism - Volvox carteri f. nagariensis
KEGG pathway vcn00660
Organism: Volvox carteri f. nagariensis (Eukaryotes > Plants > Green algae > Chlorophyceae)
The steps and any description are KEGG's general ones. This genome's genes are matched to them by orthology.
Class: Metabolism > Carbohydrate metabolism

Reactions:
* (R)-2-Methylmalate <=> 2-Methylmaleate. (R)-2-Methylmalate <=> 2-Methylmaleate + H2O (R03896, EC 4.2.1.35). Catalysed by 3-isopropylmalate/(R)-2-methylmalate dehydratase large subunit: VOLCADRAFT_75999.
* 2-Methylmaleate <=> D-erythro-3-Methylmalate. 2-Methylmaleate + H2O <=> D-erythro-3-Methylmalate (R03898, EC 4.2.1.35). Catalysed by 3-isopropylmalate/(R)-2-methylmalate dehydratase large subunit: VOLCADRAFT_75999.
* D-erythro-3-Methylmalate <=> 2-Oxobutanoate. 2-Oxobutanoate + CO2 + NADH + H+ <=> D-erythro-3-Methylmalate + NAD+ (R00994, EC 1.1.1.85). Catalysed by 3-isopropylmalate dehydrogenase: VOLCADRAFT_106647.
* Pyruvate => (S)-2-Acetolactate. (S)-2-Acetolactate + CO2 <=> 2 Pyruvate (R00226, EC 2.2.1.6). Catalysed by acetolactate synthase I/II/III large subunit: VOLCADRAFT_73117; acetolactate synthase I/III small subunit: VOLCADRAFT_73781.
